Organism: Amniculicola lignicola CBS 123094. Proteins placed by automatic annotation (unreviewed entries).

Other members. Genes: P154DRAFT_446550 (A0A6A5VZP9), P154DRAFT_471438 (A0A6A5W7C6), P154DRAFT_498034 (A0A6A5W7P5), P154DRAFT_340154 (A0A6A5W909), P154DRAFT_247066 (A0A6A5WC08), P154DRAFT_621373 (A0A6A5WDC6), P154DRAFT_546950 (A0A6A5WGJ4), P154DRAFT_533476 (A0A6A5WKA2), P154DRAFT_618732 (A0A6A5WKF8), P154DRAFT_518867 (A0A6A5WSG3), P154DRAFT_560574 (A0A6A5WTZ1), P154DRAFT_517031 (A0A6A5X2J1), P154DRAFT_528970 (A0A6A5X338), P154DRAFT_517088 (A0A6A5X352), P154DRAFT_541672 (A0A6A5X3Y7), P154DRAFT_584572 (A0A6A5X541)

Pathway: glycosylphosphatidylinositol-anchor biosynthesis (glycolipid biosynthesis) in Amniculicola lignicola CBS 123094.
